Lipoprotein biosynthesis (diacylglyceryl transfer) in Knoellia locipacati

Class: Protein modification. Proteins placed by automatic annotation (unreviewed entries).

Member: phosphatidylglycerol--prolipoprotein diacylglyceryl transferase (EC 2.5.1.145). Genes: lgt1 (KLO01_24200, A0A512T2K4)
  L-cysteinyl-[prolipoprotein] + a 1,2-diacyl-sn-glycero-3-phospho-(1'-sn-glycerol) = an S-1,2-diacyl-sn-glyceryl-L-cysteinyl-[prolipoprotein] + sn-glycerol 1-phosphate + H(+) [RHEA:56712]
